# Cellular respiration > tricarboxylic acid cycle

Organism: Daucus carota
Source: MapMan bin assignment (PLAZA 5.0)

Cellular respiration > tricarboxylic acid cycle > citrate synthase (1):
- DCAR_029593

Cellular respiration > tricarboxylic acid cycle > aconitase (2):
DCAR_019766 DCAR_022565

Cellular respiration > tricarboxylic acid cycle > isocitrate dehydrogenase heterodimer (3):
- DCAR_026589
- DCAR_009300
- DCAR_006290

Cellular respiration > tricarboxylic acid cycle > 2-oxoglutarate dehydrogenase complex (9):
DCAR_024930, DCAR_023132, DCAR_026968, DCAR_024929, DCAR_026965, DCAR_022577, DCAR_002529, DCAR_015201, DCAR_016716

Cellular respiration > tricarboxylic acid cycle > succinyl-CoA ligase heterodimer (4):
- DCAR_002589
- DCAR_018503
- DCAR_023463
- DCAR_026892

Cellular respiration > tricarboxylic acid cycle > succinate dehydrogenase complex (13):
DCAR_006145, DCAR_011283, DCAR_011510, DCAR_015085, DCAR_017270, DCAR_021442, DCAR_021751, DCAR_021752, DCAR_021985, DCAR_022854, DCAR_025638, DCAR_026116, DCAR_031298

Cellular respiration > tricarboxylic acid cycle > fumarase (1):
DCAR_006747

Cellular respiration > tricarboxylic acid cycle > mitochondrial NAD-dependent malate dehydrogenase (1):
DCAR_019590

Cellular respiration > tricarboxylic acid cycle > mitochondrial NAD-dependent malic enzyme (2):
DCAR_015776, DCAR_015950

Identifier: 2.3
Parent bin: Cellular respiration
Child terms with annotated genes: Cellular respiration > tricarboxylic acid cycle > citrate synthase (1); Cellular respiration > tricarboxylic acid cycle > aconitase (2); Cellular respiration > tricarboxylic acid cycle > isocitrate dehydrogenase heterodimer (3); Cellular respiration > tricarboxylic acid cycle > 2-oxoglutarate dehydrogenase complex (9); Cellular respiration > tricarboxylic acid cycle > succinyl-CoA ligase heterodimer (4); Cellular respiration > tricarboxylic acid cycle > succinate dehydrogenase complex (13); Cellular respiration > tricarboxylic acid cycle > fumarase (1); Cellular respiration > tricarboxylic acid cycle > mitochondrial NAD-dependent malate dehydrogenase (1); Cellular respiration > tricarboxylic acid cycle > mitochondrial NAD-dependent malic enzyme (2)
